Riboflavin biosynthesis in Photobacterium indicum

Class: Cofactor biosynthesis. Proteins placed by automatic annotation (unreviewed entries).

Sub-pathway: 2-hydroxy-3-oxobutyl phosphate from D-ribulose 5-phosphate
Step 1 of 1: 3,4-dihydroxy-2-butanone-4-phosphate synthase (EC 4.1.99.12). Genes: ribB (C9J47_20695, A0A2T3L415), ribB (C9J47_10015, A0A2T3LBW6)
  D-ribulose 5-phosphate = (2S)-2-hydroxy-3-oxobutyl phosphate + formate + H(+) [RHEA:18457]

Sub-pathway: 5-amino-6-(D-ribitylamino)uracil from GTP
Step 1 of 4: GTP cyclohydrolase II (EC 3.5.4.25). Genes: ribA (C9J47_12090, A0A2T3L9D9)
  GTP + 4 H2O = 2,5-diamino-6-hydroxy-4-(5-phosphoribosylamino)-pyrimidine + formate + 2 phosphate + 3 H(+) [RHEA:23704]
Step 1 of 4: GTP cyclohydrolase II (EC 3.5.4.25). Genes: ribA (C9J47_15720, A0A2T3L7D3)
  GTP + 4 H2O = 2,5-diamino-6-hydroxy-4-(5-phosphoribosylamino)-pyrimidine + formate + 2 phosphate + 3 H(+) [RHEA:23704]
  5-amino-6-(5-phospho-D-ribosylamino)uracil + H2O = 5,6-diaminouracil + D-ribose 5-phosphate [RHEA:55020]
  2,5-diamino-6-hydroxy-4-(5-phosphoribosylamino)-pyrimidine + H2O = 2,5,6-triamino-4-hydroxypyrimidine + D-ribose 5-phosphate [RHEA:23436]
Step 2 of 4: diaminohydroxyphosphoribosylaminopyrimidine deaminase (EC 3.5.4.26); 5-amino-6-(5-phosphoribosylamino)uracil reductase (EC 1.1.1.193). Genes: C9J47_10025 (A0A2T3LBZ7)
  2,5-diamino-6-hydroxy-4-(5-phosphoribosylamino)-pyrimidine + H2O + H(+) = 5-amino-6-(5-phospho-D-ribosylamino)uracil + NH4(+) [RHEA:21868]
  5-amino-6-(5-phospho-D-ribitylamino)uracil + NADP(+) = 5-amino-6-(5-phospho-D-ribosylamino)uracil + NADPH + H(+) [RHEA:17845]

Sub-pathway: riboflavin from 2-hydroxy-3-oxobutyl phosphate and 5-amino-6-(D-ribitylamino)uracil
Step 1 of 2: 6,7-dimethyl-8-ribityllumazine synthase (EC 2.5.1.78). Genes: ribH (C9J47_10005, A0A2T3LBW4)
  (2S)-2-hydroxy-3-oxobutyl phosphate + 5-amino-6-(D-ribitylamino)uracil = 6,7-dimethyl-8-(1-D-ribityl)lumazine + phosphate + 2 H2O + H(+) [RHEA:26152]
